Organism: Chenopodium quinoa
Source: MapMan bin assignment (PLAZA 5.0)

Subunit alpha (2):
- LOC110702094 (succinate--CoA ligase [ADP-forming] subunit alpha-2, mitochondrial-like)
- LOC110716262 (succinate--CoA ligase [ADP-forming] subunit alpha-2, mitochondrial-like)

Subunit beta (2):
AUR62017860, LOC110681960

MapMan bin: Cellular respiration > tricarboxylic acid cycle > succinyl-CoA ligase heterodimer
Identifier: 2.3.5
Parent bin: Cellular respiration > tricarboxylic acid cycle
Child terms with annotated genes: Cellular respiration > tricarboxylic acid cycle > succinyl-CoA ligase heterodimer > subunit alpha (2); Cellular respiration > tricarboxylic acid cycle > succinyl-CoA ligase heterodimer > subunit beta (2)
